Biotin biosynthesis in Pyrenophora seminiperda CCB06

Class: Cofactor biosynthesis. Proteins placed by automatic annotation (unreviewed entries).

Other members. Genes: GMOD_00008804 (A0A3M7M5X9)
